Ribosome - Denitrovibrio acetiphilus
KEGG pathway dap03010
Organism: Denitrovibrio acetiphilus (Prokaryotes > Bacteria > Deferribacterota > Denitrovibrio)
Projected from a reference pathway through KEGG orthologs, so not all of it need apply to this organism.
Class: Genetic Information Processing > Translation

## Genes
  Dacet_2952: hydroxymethylbutenyl pyrophosphate reductase [K02945]
  Dacet_2530: ribosomal protein S2 [K02967]
  Dacet_0378: ribosomal protein S3 [K02982]
  Dacet_0398: ribosomal protein S4 [K02986]
  Dacet_0389: ribosomal protein S5 [K02988]
  Dacet_0008: ribosomal protein S6 [K02990]
  Dacet_0368: ribosomal protein S7 [K02992]
  Dacet_0386: ribosomal protein S8 [K02994]
  Dacet_2275: ribosomal protein S9 [K02996]
  Dacet_0371: ribosomal protein S10 [K02946]
  Dacet_0397: 30S ribosomal protein S11 [K02948]
  Dacet_0367: ribosomal protein S12 [K02950]
  Dacet_0396: 30S ribosomal protein S13 [K02952]
  Dacet_0385: ribosomal protein S14 [K02954]
  Dacet_1349: ribosomal protein S15 [K02956]
  Dacet_2281: ribosomal protein S16 [K02959]
  Dacet_0381: 30S ribosomal protein S17 [K02961]
  Dacet_0006: ribosomal protein S18 [K02963]
  Dacet_0376: ribosomal protein S19 [K02965]
  Dacet_1685: ribosomal protein S20 [K02968]
  Dacet_2801: ribosomal protein S21 [K02970]
  Dacet_0362: ribosomal protein L1 [K02863]
  Dacet_0375: ribosomal protein L2 [K02886]
  Dacet_0372: 50S ribosomal protein L3 [K02906]
  Dacet_0373: ribosomal protein L4/L1e [K02926]
  Dacet_0384: ribosomal protein L5 [K02931]
  Dacet_0387: ribosomal protein L6 [K02933]
  Dacet_0364: ribosomal protein L7/L12 [K02935]
  Dacet_2773: ribosomal protein L9 [K02939]
  Dacet_0363: ribosomal protein L10 [K02864]
  Dacet_0361: ribosomal protein L11 [K02867]
  Dacet_2276: ribosomal protein L13 [K02871]
  Dacet_0382: ribosomal protein L14 [K02874]
  Dacet_0390: ribosomal protein L15 [K02876]
  Dacet_0379: ribosomal protein L16 [K02878]
  Dacet_0400: ribosomal protein L17 [K02879]
  Dacet_0388: ribosomal protein L18 [K02881]
  Dacet_2277: ribosomal protein L19 [K02884]
  Dacet_1961: ribosomal protein L20 [K02887]
  Dacet_0032: ribosomal protein L21 [K02888]
  Dacet_0377: ribosomal protein L22 [K02890]
  Dacet_0374: Ribosomal protein L25/L23 [K02892]
  Dacet_0383: ribosomal protein L24 [K02895]
  Dacet_0468: ribosomal 5S rRNA E-loop binding protein Ctc/L25/TL5 [K02897]
  Dacet_0031: ribosomal protein L27 [K02899]
  Dacet_0513: ribosomal protein L28 [K02902]
  Dacet_0380: ribosomal protein L29 [K02904]
  Dacet_2302: ribosomal protein L31 [K02909]
  Dacet_3007: ribosomal protein L32 [K02911]
  Dacet_0358: ribosomal protein L33 [K02913]
  Dacet_0033: ribosomal protein L34 [K02914]
  Dacet_1960: ribosomal protein L35 [K02916]
  Dacet_0395: ribosomal protein L36 [K02919]
  Dacet_R0028: 16S ribosomal RNA [K01977]
  Dacet_R0046: 16S ribosomal RNA [K01977]
  Dacet_R0025: 23S ribosomal RNA [K01980]
  Dacet_R0043: 23S ribosomal RNA [K01980]
  Dacet_R0024: 5S ribosomal RNA [K01985]
  Dacet_R0042: 5S ribosomal RNA [K01985]
